Organism: Homo sapiens
Evidence: text mining, prediction, high-throughput screens or automatic expansion of pathway diagrams; not curated as such by hand

Text-mined or predicted regulation:
- Transcription factors without a cited paper, each regulates transcription of [this gene product]: CEBPA, CTCF, EGR1, FOXA1, GATA3, HNF4A, SOX2, STAT1, ZNF263 [PAZAR, DoRothEA confidence D]

Intercellular roles and location: intracellular

Target: AGBL3
Identifier: Q8NEM8
Protein name: Cytosolic carboxypeptidase 3